# Hearing Loss, Unilateral Sensorineural

Organism: Mus musculus
Source: Rat Genome Database disease ontology annotations
Evidence codes: ISO sequence orthology

Partial or complete hearing loss in one ear resulting from damage to the COCHLEA and the sensorineural elements which lie internally beyond the oval and round windows. These elements include the AUDITORY NERVE and its connections in the BRAINSTEM.

Genes annotated directly (1):
- H2-M2 (histocompatibility 2, M region locus 2): ISO PMID:2909230

Identifier: DOID:9005578
Synonyms: USNHL
Parent terms: is a sensorineural hearing loss; is a Unilateral Hearing Loss
